Solute transport > carrier-mediated transport > fatty acid transporter (FAX)
Saccharum spontaneum, MapMan bin assignment (PLAZA 5.0)

Identifier: 24.2.21
Parent bin: Solute transport > carrier-mediated transport

Genes assigned to this bin (8):
Sspon.01G0044570-3D, Sspon.05G0031510-1C, Sspon.05G0031510-1P, Sspon.05G0031510-2D, Sspon.01G0044570-2C, Sspon.01G0022200-1A, Sspon.02G0006570-2C, Sspon.01G0044570-1B
